Cell cycle organisation > DNA replication > initiation
Setaria italica, MapMan bin assignment (PLAZA 5.0)

Identifier: 13.2.2
Parent bin: Cell cycle organisation > DNA replication
Child terms with annotated genes: Cell cycle organisation > DNA replication > initiation > auxiliary factor (CDC45) (3); Cell cycle organisation > DNA replication > initiation > MCM8-9 auxiliary complex (2); Cell cycle organisation > DNA replication > initiation > CDC45-recruitment factor (MCM10) (1); Cell cycle organisation > DNA replication > initiation > replicated DNA checkpoint protein (TopBP1) (2); Cell cycle organisation > DNA replication > initiation > GINS DNA replication fork maintenance complex (8)

Cell cycle organisation > DNA replication > initiation > auxiliary factor (CDC45) (3):
Seita.7G307400 Seita.8G007000 Seita.9G566300

Cell cycle organisation > DNA replication > initiation > MCM8-9 auxiliary complex (2):
- Seita.3G213500
- Seita.4G088700

Cell cycle organisation > DNA replication > initiation > CDC45-recruitment factor (MCM10) (1):
Seita.2G290600

Cell cycle organisation > DNA replication > initiation > replicated DNA checkpoint protein (TopBP1) (2):
Seita.2G440900, Seita.9G432000

Cell cycle organisation > DNA replication > initiation > GINS DNA replication fork maintenance complex (8):
- Seita.4G151700
- Seita.4G151600
- Seita.3G221200
- Seita.6G059000
- Seita.6G102200
- Seita.3G057800
- Seita.5G140000
- Seita.2G443300
